Pentose phosphate pathway - Phreatobacter stygius
KEGG pathway pstg00030
Organism: Phreatobacter stygius (Prokaryotes > Bacteria > Alphaproteobacteria > Phreatobacter)
Genes are placed on KEGG's reference pathway by orthology. The organism may not use every step.
Class: Metabolism > Carbohydrate metabolism

[Pentose phosphate pathway, non-oxidative phase, fructose-6P => ribose-5P (module M00007, complete in this genome)]
1. D-Fructose 6-phosphate + D-Glyceraldehyde 3-phosphate <=> D-Erythrose 4-phosphate + D-Xylulose 5-phosphate (R01067, EC 2.2.1.1). Catalysed by transketolase: E8M01_02370, E8M01_02375, E8M01_08715, E8M01_08720, tkt (E8M01_22015).
2. D-Erythrose 4-phosphate + D-Fructose 6-phosphate <=> Sedoheptulose 7-phosphate + D-Glyceraldehyde 3-phosphate. Sedoheptulose 7-phosphate + D-Glyceraldehyde 3-phosphate <=> D-Erythrose 4-phosphate + D-Fructose 6-phosphate (R08575, EC 2.2.1.2). Catalysed by transaldolase: E8M01_02105.
3. Sedoheptulose 7-phosphate + D-Glyceraldehyde 3-phosphate <=> D-Ribose 5-phosphate + D-Xylulose 5-phosphate (R01641, EC 2.2.1.1). Catalysed by transketolase: E8M01_02370, E8M01_02375, E8M01_08715, E8M01_08720, tkt.
4. D-Xylulose 5-phosphate <=> D-Ribulose 5-phosphate. D-Ribulose 5-phosphate <=> D-Xylulose 5-phosphate (R01529, EC 5.1.3.1). Catalysed by ribulose-phosphate 3-epimerase: E8M01_00600.
5. D-Ribulose 5-phosphate <=> D-Ribose 5-phosphate. D-Ribose 5-phosphate <=> D-Ribulose 5-phosphate (R01056, EC 5.3.1.6). Catalysed by ribose 5-phosphate isomerase A: rpiA (E8M01_15615).

[Pentose phosphate pathway (Pentose phosphate cycle) (module M00004, partly present)]
1. beta-D-Glucose 6-phosphate => D-Glucono-1,5-lactone 6-phosphate. beta-D-Glucose 6-phosphate + NADP+ <=> D-Glucono-1,5-lactone 6-phosphate + NADPH + H+ (R02736, EC 1.1.1.363, 1.1.1.49). Catalysed by glucose-6-phosphate 1-dehydrogenase: zwf (E8M01_07275). Alternatively: beta-D-Glucose 6-phosphate + NAD+ <=> D-Glucono-1,5-lactone 6-phosphate + NADH + H+ (R10907, EC 1.1.1.363). Catalysed by glucose-6-phosphate 1-dehydrogenase: zwf.
2. D-Glucono-1,5-lactone 6-phosphate => 6-Phospho-D-gluconate. Reaction R02035. No gene is listed for this step.
3. 6-Phospho-D-gluconate => D-Ribulose 5-phosphate. 6-Phospho-D-gluconate + NADP+ <=> D-Ribulose 5-phosphate + CO2 + NADPH + H+ (R01528, EC 1.1.1.44). Catalysed by 6-phosphogluconate dehydrogenase: gnd (E8M01_12475). Alternatively: 6-Phospho-D-gluconate + NAD+ <=> D-Ribulose 5-phosphate + CO2 + NADH + H+ (R10221, EC 1.1.1.343). Catalysed by 6-phosphogluconate dehydrogenase: gnd.
4. D-Ribulose 5-phosphate <=> D-Xylulose 5-phosphate. Reaction R01529 (E8M01_00600), as in step 4 of module M00007.
5. From the product of step 3: D-Ribulose 5-phosphate <=> D-Ribose 5-phosphate. Reaction R01056 (rpiA), as in step 5 of module M00007.
6. D-Ribose 5-phosphate + D-Xylulose 5-phosphate <=> Sedoheptulose 7-phosphate + D-Glyceraldehyde 3-phosphate. Reaction R01641 (E8M01_02370, E8M01_02375, E8M01_08715, E8M01_08720, tkt), as in step 3 of module M00007.
7. Sedoheptulose 7-phosphate + D-Glyceraldehyde 3-phosphate <=> D-Erythrose 4-phosphate + D-Fructose 6-phosphate. Reaction R08575 (E8M01_02105), as in step 2 of module M00007.
8. D-Erythrose 4-phosphate + D-Xylulose 5-phosphate <=> D-Fructose 6-phosphate + D-Glyceraldehyde 3-phosphate. Reaction R01067 (E8M01_02370, E8M01_02375, E8M01_08715, E8M01_08720, tkt), as in step 1 of module M00007.
9. D-Fructose 6-phosphate <=> alpha-D-Glucose 6-phosphate. alpha-D-Glucose 6-phosphate <=> D-Fructose 6-phosphate (R13199, EC 5.3.1.9). Catalysed by glucose-6-phosphate isomerase: E8M01_16685.
10. alpha-D-Glucose 6-phosphate <=> beta-D-Glucose 6-phosphate (R02739, EC 5.3.1.9). Catalysed by glucose-6-phosphate isomerase: E8M01_16685.

[Further reactions]
- D-Fructose 1,6-bisphosphate <=> D-Glyceraldehyde 3-phosphate. D-Fructose 1,6-bisphosphate <=> Glycerone phosphate + D-Glyceraldehyde 3-phosphate (R01068, EC 4.1.2.13). Catalysed by fructose 1,6-bisphosphate aldolase/phosphatase: E8M01_27345; fructose-bisphosphate aldolase, class II: E8M01_22030.
- 2-Dehydro-3-deoxy-6-phospho-D-gluconate <=> D-Glyceraldehyde 3-phosphate + Pyruvate (R05605, EC 4.1.2.14). Catalysed by 2-dehydro-3-deoxyphosphogluconate aldolase / (4S)-4-hydroxy-2-oxoglutarate aldolase: eda (E8M01_08560).
- D-Ribose 5-phosphate <=> 5-Phospho-alpha-D-ribose 1-diphosphate. ATP + D-Ribose 5-phosphate <=> AMP + 5-Phospho-alpha-D-ribose 1-diphosphate (R01049, EC 2.7.6.1). Catalysed by ribose-phosphate pyrophosphokinase: E8M01_05485.
- 2-Dehydro-3-deoxy-D-gluconate => 2-Dehydro-3-deoxy-6-phospho-D-gluconate. ATP + 2-Dehydro-3-deoxy-D-gluconate <=> ADP + 2-Dehydro-3-deoxy-6-phospho-D-gluconate (R01541, EC 2.7.1.45). Catalysed by 2-dehydro-3-deoxygluconokinase: E8M01_20940.
- D-Fructose 1,6-bisphosphate => D-Fructose 6-phosphate. D-Fructose 1,6-bisphosphate + H2O <=> D-Fructose 6-phosphate + Orthophosphate (R00762, EC 3.1.3.11). Catalysed by fructose 1,6-bisphosphate aldolase/phosphatase: E8M01_27345; fructose-1,6-bisphosphatase II / sedoheptulose-1,7-bisphosphatase: glpX (E8M01_32580).
- alpha-D-Glucose 6-phosphate <=> beta-D-Fructose 6-phosphate (R02740, EC 5.3.1.9). Catalysed by glucose-6-phosphate isomerase: E8M01_16685.
- D-Gluconic acid => 6-Phospho-D-gluconate. ATP + D-Gluconic acid <=> ADP + 6-Phospho-D-gluconate (R01737, EC 2.7.1.12). Catalysed by gluconokinase: E8M01_12480.
- D-Glycerate => 2-Phospho-D-glycerate. D-Glycerate + ATP <=> 2-Phospho-D-glycerate + ADP (R08572, EC 2.7.1.165). Catalysed by glycerate 2-kinase: E8M01_15235.
- D-Glucose => D-Glucono-1,5-lactone. D-Glucose + Quinone <=> D-Glucono-1,5-lactone + Hydroquinone (R00305, EC 1.1.5.9). Catalysed by glucose dehydrogenase: E8M01_28645.
- D-Glucono-1,5-lactone => D-Gluconic acid. D-Glucono-1,5-lactone + H2O <=> D-Gluconic acid (R01519, EC 3.1.1.17). Catalysed by gluconolactonase: E8M01_06940, E8M01_11410, E8M01_15015, E8M01_25535, E8M01_34010.
- D-Ribose <=> D-Ribose 5-phosphate. ATP + D-Ribose <=> ADP + D-Ribose 5-phosphate (R01051, EC 2.7.1.15). Catalysed by ribokinase: E8M01_12490.
- alpha-D-Ribose 1-phosphate <=> D-Ribose 5-phosphate (R01057, EC 5.4.2.2, 5.4.2.7). Catalysed by phosphopentomutase: E8M01_11370; phosphomannomutase / phosphoglucomutase: E8M01_08915.
- beta-D-Glucose <=> D-Glucono-1,5-lactone. beta-D-Glucose + NAD+ <=> D-Glucono-1,5-lactone + NADH + H+ (R01520, EC 1.1.1.47). Catalysed by glucose 1-dehydrogenase: E8M01_03570.
- beta-D-Glucose <=> D-Glucono-1,5-lactone. beta-D-Glucose + NADP+ <=> D-Glucono-1,5-lactone + NADPH + H+ (R01521, EC 1.1.1.47). Catalysed by glucose 1-dehydrogenase: E8M01_03570.
- 2-Deoxy-D-ribose 1-phosphate <=> 2-Deoxy-D-ribose 5-phosphate (R02749, EC 5.4.2.7). Catalysed by phosphopentomutase: E8M01_11370.
- 2-Deoxy-D-ribose 5-phosphate <=> D-Glyceraldehyde 3-phosphate. 2-Deoxy-D-ribose 5-phosphate <=> D-Glyceraldehyde 3-phosphate + Acetaldehyde (R01066, EC 4.1.2.4). Catalysed by deoxyribose-phosphate aldolase: deoC (E8M01_11360).
- Deoxyribose <=> 2-Deoxy-D-ribose 5-phosphate. 2-Deoxy-D-ribose 5-phosphate + ADP <=> Deoxyribose + ATP (R02750, EC 2.7.1.15). Catalysed by ribokinase: E8M01_12490.
- D-Ribose 1,5-bisphosphate => 5-Phospho-alpha-D-ribose 1-diphosphate. D-Ribose 1,5-bisphosphate + ATP <=> 5-Phospho-alpha-D-ribose 1-diphosphate + ADP (R06836, EC 2.7.4.23). Catalysed by ribose 1,5-bisphosphokinase: phnN (E8M01_06525).

[Modules complete in this genome]
- Glucuronate degradation, glucuronate => pyruvate + glyceraldehyde-3P (M00061)
- PRPP biosynthesis, ribose-5P => PRPP (M00005)
- Pentose phosphate pathway, non-oxidative phase, fructose-6P => ribose-5P (M00007)
